# Cell cycle organisation > cell cycle control > cyclin-dependent regulation > cyclin activities > cyclin (CYCJ)

Organism: Aquilegia oxysepala
Source: MapMan bin assignment (PLAZA 5.0)

Genes assigned to this bin (1):
- Aqoxy5G01264

Identifier: 13.1.1.1.6
Parent bin: Cell cycle organisation > cell cycle control > cyclin-dependent regulation > cyclin activities
